Organism: Phyllostachys heterocycla
Source: PlantRegMap
Method: promoter motif matches that lie in conserved elements or pass the FunTFBS conservation filter

Targets with a functional binding site (FunTFBS) (6):
PH01000080G0260, PH01000337G0850, PH01000369G1000, PH01000740G0670, PH01000753G0200, PH01004966G0100

Targets with a motif in a conserved element (27):
PH01000050G1350, PH01000280G0320, PH01000353G1180, PH01000411G0040, PH01000585G0710, PH01000600G0330, PH01000622G0510, PH01000640G0550, PH01000716G0430, PH01000716G0440, PH01000775G0130, PH01000822G0550, PH01001038G0430, PH01001064G0150, PH01001247G0490, PH01001343G0080, PH01001401G0400, PH01001481G0410, PH01001546G0300, PH01001624G0310, PH01001689G0140, PH01001817G0130, PH01002212G0070, PH01002765G0080, PH01003268G0110,
PH01003585G0020, PH01004849G0030

Regulon: PH01000059G0340 targets
